Organism: Setaria italica
Source: MapMan bin assignment (PLAZA 5.0)

Outer envelope insertion system (3):
Seita.2G270900, Seita.6G229800, Seita.9G008400

Outer envelope TOC system (11):
Seita.2G364300, Seita.3G036200, Seita.4G195800, Seita.4G204300, Seita.5G255600, Seita.7G276500, Seita.9G025800, Seita.9G122900, Seita.9G333000, Seita.9G461300, Seita.9G474200

Inner envelope TIC system (15):
Seita.3G276100, Seita.2G136000, Seita.2G357700, Seita.2G107200, Seita.J005400, Seita.1G232300, Seita.4G081000, Seita.2G401000, Seita.6G159300, Seita.9G208600, Seita.1G348100, Seita.J015600, Seita.7G129200, Seita.7G106100, Seita.5G127300

Inner envelope Sec2 post-import insertion system (3):
Seita.3G251700, Seita.2G225000, Seita.8G065000

Thylakoid membrane Sec1 system (1):
Seita.5G153800

Thylakoid membrane Tat system (3):
Seita.5G178900, Seita.5G379700, Seita.9G162600

Thylakoid membrane SRP insertion system (7):
Seita.1G062700, Seita.5G104000, Seita.2G334500, Seita.7G326000, Seita.9G014200, Seita.5G459400, Seita.7G325900

MapMan bin: Protein translocation > chloroplast
Identifier: 23.1
Parent bin: Protein translocation
Child terms with annotated genes: Protein translocation > chloroplast > outer envelope insertion system (3); Protein translocation > chloroplast > outer envelope TOC translocation system (11); Protein translocation > chloroplast > inner envelope TIC translocation system (15); Protein translocation > chloroplast > inner envelope Sec2 post-import insertion system (3); Protein translocation > chloroplast > thylakoid membrane Sec1 translocation system (1); Protein translocation > chloroplast > thylakoid membrane Tat translocation system (3); Protein translocation > chloroplast > thylakoid membrane SRP insertion system (7)
